Organism: Mus musculus (translated from human by orthology)

Regulation collected from pathway and interaction resources:
1. Qrfp (Orexigenic neuropeptide QRFP) activates [this gene product] [EMBRACE, Fantom5, HPMR, Ramilowski2015, Wang, connectomeDB2020, iTALK; PMID 12714592]
2. E2f4 (Transcription factor E2F4) regulates transcription of [this gene product] [HTRIdb; PMID 17531812]
3. Foxp3 (Forkhead box protein P3) regulates transcription of [this gene product] [HTRIdb; PMID 20554955]

Target: P2ry14
Identifier: Q9ESG6
Protein name: P2Y purinoceptor 14